Glycine, serine, alanine, and threonine metabolism in Photobacterium phosphoreum
Subsystem of Photobacterium_phosphoreum_S49_bc44_testmultiplegenomes (TheMEMOLab/SalmonMicrobialGenomeAtlas_SMGA), a genome-scale metabolic model of Photobacterium phosphoreum. It holds 22 reactions and 41 genes.

1. Aminoacetone:Oxygen Oxidoreductase (Deaminating) (Flavin-Containing), EC 1.4.3.21, 1.4.3.4, 1.4.3.6
   ammonioacetone + H2O + O2 -> Hydrogen peroxide + methylglyoxal + Ammonium  (cytosol)
   Genes: Photobacterium_phosphoreum_S49_bc44__testmultiplegenomes.RAST.CDS.4725

2. aspartate kinase, irreversible
   L-aspartate + ATP -> 4-Phospho-L-aspartate + ADP  (cytosol)
   Genes: Photobacterium_phosphoreum_S49_bc44__testmultiplegenomes.RAST.CDS.2143 or Photobacterium_phosphoreum_S49_bc44__testmultiplegenomes.RAST.CDS.2496 or Photobacterium_phosphoreum_S49_bc44__testmultiplegenomes.RAST.CDS.2494 or Photobacterium_phosphoreum_S49_bc44__testmultiplegenomes.RAST.CDS.2236 or Photobacterium_phosphoreum_S49_bc44__testmultiplegenomes.RAST.CDS.2495 or Photobacterium_phosphoreum_S49_bc44__testmultiplegenomes.RAST.CDS.2144 or Photobacterium_phosphoreum_S49_bc44__testmultiplegenomes.RAST.CDS.1421 or Photobacterium_phosphoreum_S49_bc44__testmultiplegenomes.RAST.CDS.2497

3. aspartate-semialdehyde dehydrogenase, EC 1.2.1.11
   L-Aspartate 4-semialdehyde + NADP+ + phosphate <-> 4-Phospho-L-aspartate + H+ + NADPH  (cytosol)
   Genes: Photobacterium_phosphoreum_S49_bc44__testmultiplegenomes.RAST.CDS.2960 or Photobacterium_phosphoreum_S49_bc44__testmultiplegenomes.RAST.CDS.2854

4. choline dehydrogenase, EC 1.1.1, 1.1.1.1
   Choline + NAD+ -> betaine aldehyde + H+ + NADH  (cytosol)
   Genes: Photobacterium_phosphoreum_S49_bc44__testmultiplegenomes.RAST.CDS.835 or Photobacterium_phosphoreum_S49_bc44__testmultiplegenomes.RAST.CDS.2424 or Photobacterium_phosphoreum_S49_bc44__testmultiplegenomes.RAST.CDS.4125 or Photobacterium_phosphoreum_S49_bc44__testmultiplegenomes.RAST.CDS.2419 or Photobacterium_phosphoreum_S49_bc44__testmultiplegenomes.RAST.CDS.834 or Photobacterium_phosphoreum_S49_bc44__testmultiplegenomes.RAST.CDS.785

5. homoserine dehydrogenase (NADH)
   L-homoserine + NAD+ <-> L-Aspartate 4-semialdehyde + H+ + NADH  (cytosol)
   Genes: Photobacterium_phosphoreum_S49_bc44__testmultiplegenomes.RAST.CDS.2144 or Photobacterium_phosphoreum_S49_bc44__testmultiplegenomes.RAST.CDS.1421 or Photobacterium_phosphoreum_S49_bc44__testmultiplegenomes.RAST.CDS.2143

6. homoserine dehydrogenase (NADPH), EC 1.1.1.3
   L-homoserine + NADP+ <-> L-Aspartate 4-semialdehyde + H+ + NADPH  (cytosol)
   Genes: Photobacterium_phosphoreum_S49_bc44__testmultiplegenomes.RAST.CDS.2143 or Photobacterium_phosphoreum_S49_bc44__testmultiplegenomes.RAST.CDS.2144 or Photobacterium_phosphoreum_S49_bc44__testmultiplegenomes.RAST.CDS.1421

7. homoserine kinase, EC 2.7.1.39
   ATP + L-homoserine -> ADP + H+ + O-phosphonato-L-homoserine(2-)  (cytosol)
   Genes: Photobacterium_phosphoreum_S49_bc44__testmultiplegenomes.RAST.CDS.1420

8. Threonine Synthase, EC 4.2.3.1
   H2O + O-phosphonato-L-homoserine(2-) -> phosphate + L-threonine  (cytosol)
   Genes: Photobacterium_phosphoreum_S49_bc44__testmultiplegenomes.RAST.CDS.1419

9. Threonine aldolase
   L-threonine -> Acetaldehyde + Glycine  (cytosol)
   Genes: Photobacterium_phosphoreum_S49_bc44__testmultiplegenomes.RAST.CDS.3352 or Photobacterium_phosphoreum_S49_bc44__testmultiplegenomes.RAST.CDS.4654 or Photobacterium_phosphoreum_S49_bc44__testmultiplegenomes.RAST.CDS.3353

10. glycine-cleavage complex, EC 1.4.4.2
   Glycine + H+ + Lipoylprotein -> S-Aminomethyldihydrolipoylprotein + CO2  (cytosol)
   Genes: Photobacterium_phosphoreum_S49_bc44__testmultiplegenomes.RAST.CDS.3618 or Photobacterium_phosphoreum_S49_bc44__testmultiplegenomes.RAST.CDS.3619

11. glycine cleavage complex, EC 2.1.2.10
   S-Aminomethyldihydrolipoylprotein + 5,6,7,8-Tetrahydrofolate -> Dihydrolipolprotein + 5,10-Methylenetetrahydrofolate + Ammonium  (cytosol)
   Genes: Photobacterium_phosphoreum_S49_bc44__testmultiplegenomes.RAST.CDS.3616 and (Photobacterium_phosphoreum_S49_bc44__testmultiplegenomes.RAST.CDS.3617 or Photobacterium_phosphoreum_S49_bc44__testmultiplegenomes.RAST.CDS.2441)

12. glycine C-acetyltransferase irreversible
   Acetyl-CoA + Glycine -> L-2-amino-3-oxobutanoic acid + CoA  (cytosol)
   Genes: Photobacterium_phosphoreum_S49_bc44__testmultiplegenomes.RAST.CDS.414

13. L-threonine dehydrogenase, EC 1.1.1.103
   NAD+ + L-threonine -> L-2-amino-3-oxobutanoic acid + H+ + NADH  (cytosol)
   Genes: Photobacterium_phosphoreum_S49_bc44__testmultiplegenomes.RAST.CDS.413

14. L-Threonine Deaminase, EC 4.3.1.19
   L-threonine -> 2-Oxobutanoate + Ammonium  (cytosol)
   Genes: Photobacterium_phosphoreum_S49_bc44__testmultiplegenomes.RAST.CDS.1876

15. 3-Phospho-D-glycerateNAD+ 2-oxidoreductase
   3-Phospho-D-glycerate + NAD+ <-> 3-phosphonatooxypyruvate(3-) + H+ + NADH  (cytosol)
   Genes: Photobacterium_phosphoreum_S49_bc44__testmultiplegenomes.RAST.CDS.1717 or Photobacterium_phosphoreum_S49_bc44__testmultiplegenomes.RAST.CDS.2432 or Photobacterium_phosphoreum_S49_bc44__testmultiplegenomes.RAST.CDS.2433

16. Phosphoserine Transaminase, EC 2.6.1.52
   3-phosphonatooxypyruvate(3-) + L-glutamate -> 2-Oxoglutarate + O-Phospho-L-serine  (cytosol)
   Genes: Photobacterium_phosphoreum_S49_bc44__testmultiplegenomes.RAST.CDS.739

17. Phosphoserine Phosphatase (L-Serine), EC 3.1.3.3
   H2O + O-Phospho-L-serine -> phosphate + L-serine  (cytosol)
   Genes: Photobacterium_phosphoreum_S49_bc44__testmultiplegenomes.RAST.CDS.4440 or Photobacterium_phosphoreum_S49_bc44__testmultiplegenomes.RAST.CDS.1334 or Photobacterium_phosphoreum_S49_bc44__testmultiplegenomes.RAST.CDS.1333

18. glycine hydroxymethyltransferase
   L-serine + 5,6,7,8-Tetrahydrofolate -> Glycine + H2O + 5,10-Methylenetetrahydrofolate  (cytosol)
   Genes: Photobacterium_phosphoreum_S49_bc44__testmultiplegenomes.RAST.CDS.1195 or Photobacterium_phosphoreum_S49_bc44__testmultiplegenomes.RAST.CDS.1194

19. serine-pyruvate aminotransferase, EC 2.6.1.51
   Pyruvate + L-serine <-> L-alanine + 3-hydroxypyruvate  (cytosol)
   Genes: Photobacterium_phosphoreum_S49_bc44__testmultiplegenomes.RAST.CDS.2237

20. glycerate dehydrogenase
   H+ + 3-hydroxypyruvate + NADH <-> D-glycerate + NAD+  (cytosol)
   Genes: Photobacterium_phosphoreum_S49_bc44__testmultiplegenomes.RAST.CDS.1563

21. Glycerate dehydrogenase (NADP)
   H+ + 3-hydroxypyruvate + NADPH <-> D-glycerate + NADP+  (cytosol)
   Genes: Photobacterium_phosphoreum_S49_bc44__testmultiplegenomes.RAST.CDS.1563

22. L-allo-Threonine Aldolase
   L-Allo-threonine -> Acetaldehyde + Glycine  (cytosol)
   Genes: Photobacterium_phosphoreum_S49_bc44__testmultiplegenomes.RAST.CDS.3353 or Photobacterium_phosphoreum_S49_bc44__testmultiplegenomes.RAST.CDS.3352 or Photobacterium_phosphoreum_S49_bc44__testmultiplegenomes.RAST.CDS.4654

Genes: Photobacterium_phosphoreum_S49_bc44__testmultiplegenomes.RAST.CDS.4725, Photobacterium_phosphoreum_S49_bc44__testmultiplegenomes.RAST.CDS.2960, Photobacterium_phosphoreum_S49_bc44__testmultiplegenomes.RAST.CDS.2854, Photobacterium_phosphoreum_S49_bc44__testmultiplegenomes.RAST.CDS.2143, Photobacterium_phosphoreum_S49_bc44__testmultiplegenomes.RAST.CDS.2496, Photobacterium_phosphoreum_S49_bc44__testmultiplegenomes.RAST.CDS.2494, Photobacterium_phosphoreum_S49_bc44__testmultiplegenomes.RAST.CDS.2236, Photobacterium_phosphoreum_S49_bc44__testmultiplegenomes.RAST.CDS.2495, Photobacterium_phosphoreum_S49_bc44__testmultiplegenomes.RAST.CDS.2144, Photobacterium_phosphoreum_S49_bc44__testmultiplegenomes.RAST.CDS.1421, Photobacterium_phosphoreum_S49_bc44__testmultiplegenomes.RAST.CDS.2497, Photobacterium_phosphoreum_S49_bc44__testmultiplegenomes.RAST.CDS.835, Photobacterium_phosphoreum_S49_bc44__testmultiplegenomes.RAST.CDS.2424, Photobacterium_phosphoreum_S49_bc44__testmultiplegenomes.RAST.CDS.4125, Photobacterium_phosphoreum_S49_bc44__testmultiplegenomes.RAST.CDS.2419, Photobacterium_phosphoreum_S49_bc44__testmultiplegenomes.RAST.CDS.834, Photobacterium_phosphoreum_S49_bc44__testmultiplegenomes.RAST.CDS.785, Photobacterium_phosphoreum_S49_bc44__testmultiplegenomes.RAST.CDS.3618, Photobacterium_phosphoreum_S49_bc44__testmultiplegenomes.RAST.CDS.3619, Photobacterium_phosphoreum_S49_bc44__testmultiplegenomes.RAST.CDS.3616, Photobacterium_phosphoreum_S49_bc44__testmultiplegenomes.RAST.CDS.3617, Photobacterium_phosphoreum_S49_bc44__testmultiplegenomes.RAST.CDS.2441, Photobacterium_phosphoreum_S49_bc44__testmultiplegenomes.RAST.CDS.1195, Photobacterium_phosphoreum_S49_bc44__testmultiplegenomes.RAST.CDS.1194, Photobacterium_phosphoreum_S49_bc44__testmultiplegenomes.RAST.CDS.414, Photobacterium_phosphoreum_S49_bc44__testmultiplegenomes.RAST.CDS.1563, Photobacterium_phosphoreum_S49_bc44__testmultiplegenomes.RAST.CDS.1420, Photobacterium_phosphoreum_S49_bc44__testmultiplegenomes.RAST.CDS.1717, Photobacterium_phosphoreum_S49_bc44__testmultiplegenomes.RAST.CDS.2432, Photobacterium_phosphoreum_S49_bc44__testmultiplegenomes.RAST.CDS.2433, Photobacterium_phosphoreum_S49_bc44__testmultiplegenomes.RAST.CDS.739, Photobacterium_phosphoreum_S49_bc44__testmultiplegenomes.RAST.CDS.4440, Photobacterium_phosphoreum_S49_bc44__testmultiplegenomes.RAST.CDS.1334, Photobacterium_phosphoreum_S49_bc44__testmultiplegenomes.RAST.CDS.1333, Photobacterium_phosphoreum_S49_bc44__testmultiplegenomes.RAST.CDS.2237, Photobacterium_phosphoreum_S49_bc44__testmultiplegenomes.RAST.CDS.3353, Photobacterium_phosphoreum_S49_bc44__testmultiplegenomes.RAST.CDS.3352, Photobacterium_phosphoreum_S49_bc44__testmultiplegenomes.RAST.CDS.4654, Photobacterium_phosphoreum_S49_bc44__testmultiplegenomes.RAST.CDS.413, Photobacterium_phosphoreum_S49_bc44__testmultiplegenomes.RAST.CDS.1876, Photobacterium_phosphoreum_S49_bc44__testmultiplegenomes.RAST.CDS.1419